# Protein export - Xylophilus sp. GOD-11R
KEGG pathway xyg03060
Organism: Xylophilus sp. GOD-11R (Prokaryotes > Bacteria > Betaproteobacteria > Xylophilus)
Genes are placed on KEGG's reference pathway by orthology. The organism may not use every step.
Class: Genetic Information Processing > Folding, sorting and degradation

[Genes]
secY (R9X41_21560): preprotein translocase subunit SecY [K03076]
secE (R9X41_01130): preprotein translocase subunit SecE [K03073]
secG (R9X41_10705): preprotein translocase subunit SecG [K03075]
secD (R9X41_00660): protein translocase subunit SecD [K03072]
secF (R9X41_00665): protein translocase subunit SecF [K03074]
yajC (R9X41_00655): preprotein translocase subunit YajC [K03210]
yidC (R9X41_23445): membrane protein insertase YidC [K03217]
secA (R9X41_03090): preprotein translocase subunit SecA [K03070; EC 7.4.2.8]
secB (R9X41_20900): protein-export chaperone SecB [K03071]
ffh (R9X41_18705): signal recognition particle protein [K03106; EC 3.6.5.4]
ftsY (R9X41_21005): signal recognition particle-docking protein FtsY [K03110]
tatA (R9X41_02830): Sec-independent protein translocase subunit TatA [K03116]
tatB (R9X41_02835): Sec-independent protein translocase protein TatB [K03117]
tatC (R9X41_02840): twin-arginine translocase subunit TatC [K03118]
lepB (R9X41_17880): signal peptidase I [K03100; EC 3.4.21.89]
lspA (R9X41_16345): signal peptidase II [K03101; EC 3.4.23.36]
